Organism: Saccharum spontaneum
Source: MapMan bin assignment (PLAZA 5.0)

Genes assigned to this bin (4):
Sspon.07G0019200-1A, Sspon.07G0019200-2B, Sspon.07G0019200-3C, Sspon.07G0019200-4D

MapMan bin: RNA processing > RNA 3'-end processing > mRNA polyadenylation > Cleavage and Polyadenylation Specificity Factor (CPSF) complex > phosphatase component Ssu72
Identifier: 16.3.1.2.10
Parent bin: RNA processing > RNA 3'-end processing > mRNA polyadenylation > Cleavage and Polyadenylation Specificity Factor (CPSF) complex
